A KEGG organism pathway
Organism: Polynucleobacter yangtzensis (Prokaryotes > Bacteria > Betaproteobacteria > Polynucleobacter)
The steps and any description are KEGG's general ones. This genome's genes are matched to them by orthology.

Reaction sequence 1 (genes listed for only part of it):
1. Glycine => L-Serine. 5,10-Methylenetetrahydrofolate + Glycine + H2O <=> Tetrahydrofolate + L-Serine (R00945, EC 2.1.2.1). Catalysed by glycine hydroxymethyltransferase: glyA1 (PKF023_02910).
2. L-Serine => Hydroxypyruvate. L-Serine + Glyoxylate <=> Hydroxypyruvate + Glycine (R00588, EC 2.6.1.45). Catalysed by alanine-glyoxylate transaminase / serine-glyoxylate transaminase / serine-pyruvate transaminase: PKF023_13180.
3. Hydroxypyruvate => D-Glycerate. Reaction R01388. No gene is listed for this step.
4. D-Glycerate => 2-Phospho-D-glycerate. D-Glycerate + ATP <=> 2-Phospho-D-glycerate + ADP (R08572, EC 2.7.1.165). Catalysed by glycerate 2-kinase: PKF023_17430.
5. 2-Phospho-D-glycerate <=> Phosphoenolpyruvate. 2-Phospho-D-glycerate <=> Phosphoenolpyruvate + H2O (R00658, EC 4.2.1.11). Catalysed by enolase 1/2/3: eno (PKF023_09780).
6. Phosphoenolpyruvate => Oxaloacetate. Reaction R00345. No gene is listed for this step.
7. Oxaloacetate => (S)-Malate. (S)-Malate + NAD+ <=> Oxaloacetate + NADH + H+ (R00342, EC 1.1.1.37). Catalysed by malate dehydrogenase: mdH (PKF023_07940).
8. (S)-Malate => L-Malyl-CoA. Reaction R01256. No gene is listed for this step.
9. L-Malyl-CoA => Glyoxylate. Reaction R00473. No gene is listed for this step.
10. Glyoxylate => Glycine. Reaction R00588 (PKF023_13180), as in step 2 of reaction sequence 1.

Reaction sequence 2 (genes listed for only part of it):
1. 3-Phospho-D-glycerate => 3-Phosphonooxypyruvate. Reaction R01513. No gene is listed for this step.
2. 3-Phosphonooxypyruvate => O-Phospho-L-serine. O-Phospho-L-serine + 2-Oxoglutarate <=> 3-Phosphonooxypyruvate + L-Glutamate (R04173, EC 2.6.1.52). Catalysed by phosphoserine aminotransferase: serC-1 (PKF023_14420).
3. O-Phospho-L-serine => L-Serine. O-Phospho-L-serine + H2O <=> L-Serine + Orthophosphate (R00582, EC 3.1.3.3). Catalysed by phosphoserine phosphatase: PKF023_09620.

Reaction sequence 3 (genes listed for only part of it):
1. Formaldehyde => Glycerone. Reaction R01440. No gene is listed for this step.
2. Glycerone => Glycerone phosphate. Reaction R01011. No gene is listed for this step.
3. Glycerone phosphate <=> D-Fructose 1,6-bisphosphate. D-Fructose 1,6-bisphosphate <=> Glycerone phosphate + D-Glyceraldehyde 3-phosphate (R01068, EC 4.1.2.13). Catalysed by fructose-bisphosphate aldolase, class II: cbbA (PKF023_16590).
4. D-Fructose 1,6-bisphosphate => D-Fructose 6-phosphate. D-Fructose 1,6-bisphosphate + H2O <=> D-Fructose 6-phosphate + Orthophosphate (R00762, EC 3.1.3.11). Catalysed by fructose-1,6-bisphosphatase I: fbp (PKF023_12560).

Further reactions:
- Acetate <=> Acetyl phosphate. ATP + Acetate <=> ADP + Acetyl phosphate (R00315, EC 2.7.2.1). Catalysed by acetate kinase: ackA (PKF023_05410).
- Acetate <=> Acetyl-CoA. ATP + Acetate + CoA <=> AMP + Diphosphate + Acetyl-CoA (R00235, EC 6.2.1.1). Catalysed by acetyl-CoA synthetase: acsA (PKF023_11040).
- (2R)-3-Sulfolactate => 3-Sulfopyruvate. (2R)-3-Sulfolactate + NAD+ <=> 3-Sulfopyruvate + NADH + H+ (R07136, EC 1.1.1.37). Catalysed by malate dehydrogenase: mdH.
- L-Serine => 5,10-Methylenetetrahydromethanopterin. L-Serine + 5,6,7,8-Tetrahydromethanopterin <=> 5,10-Methylenetetrahydromethanopterin + Glycine + H2O (R09099, EC 2.1.2.1). Catalysed by glycine hydroxymethyltransferase: glyA1.
- 2-Phospho-D-glycerate <=> 3-Phospho-D-glycerate (R01518, EC 5.4.2.11). Catalysed by 2,3-bisphosphoglycerate-dependent phosphoglycerate mutase: gpmA (PKF023_18020); 2,3-bisphosphoglycerate-dependent phosphoglycerate mutase: gpmB (PKF023_18950).
- Formate => CO2. Formate + NAD+ <=> H+ + CO2 + NADH (R00519, EC 1.17.1.9). Catalysed by formate dehydrogenase major subunit: fdhA (PKF023_06150), PKF023_10990; formate dehydrogenase iron-sulfur subunit: fdhB (PKF023_06160); formate dehydrogenase subunit gamma: fdhC (PKF023_06180); formate dehydrogenase beta subunit: PKF023_11000.
- Pyruvate => Phosphoenolpyruvate. ATP + Pyruvate + H2O <=> AMP + Phosphoenolpyruvate + Orthophosphate (R00199, EC 2.7.9.2). Catalysed by pyruvate, water dikinase: ppsA (PKF023_05800).

This pathway is Methane metabolism - Polynucleobacter yangtzensis.
KEGG pathway pyt00680
Class: Metabolism > Energy metabolism

Methane is metabolized principally by methanotrophs and methanogens in the global carbon cycle. Methanotrophs consume methane as the only source of carbon, while methanogens produce methane as a metabolic byproduct. Methylotrophs, which are microorganisms that can obtain energy for growth by oxidizing one-carbon compounds, such as methanol and methane, are situated between methanotrophs and methanogens. Methanogens can obtain energy for growth by converting a limited number of substrates to methane under anaerobic conditions. Three types of methanogenic pathways are known: CO2 to methane, methanol to methane, and acetate to methane. Methanogens use 2-mercaptoethanesulfonate (CoM; coenzyme M) as the terminal methyl carrier in methanogenesis and have four enzymes for CoM biosynthesis. Coenzyme B-Coenzyme M heterodisulfide reductase (Hdr), requiring for the final reaction steps of methanogenic pathway, is divided into two types: cytoplasmic HdrABC in most methanogens and membrane-bound HdrED in Methanosarcina species. In methanotrophs and methyltrophs methane is oxidized to form formaldehyde, which is at the diverging point for further oxidation to CO2 for energy source and assimilation for biosynthesis. There are three pathways that convert formaldehyde to C2 or C3 compounds: serine pathway, ribulose monophosphate pathway, and xylulose monophosphate pathway. The first two pathways are found in prokaryotes and the third is found in yeast. As a special case of methylotrophs, various amines can be used as carbon sources in trimethylamine metabolism.
